MapMan bin: Protein homeostasis > ubiquitin-proteasome system > ubiquitin-fold protein conjugation > Cullin-based ubiquitylation complexes > SKP1-CUL1-FBX (SCF) E3 ubiquitin ligase complexes > target protein binding component SKP1/ASK1
Species: Solanum lycopersicum
Database: MapMan bin assignment (PLAZA 5.0)
Identifier: 19.2.2.8.1.2
Parent bin: Protein homeostasis > ubiquitin-proteasome system > ubiquitin-fold protein conjugation > Cullin-based ubiquitylation complexes > SKP1-CUL1-FBX (SCF) E3 ubiquitin ligase complexes

Genes assigned to this bin (17):
LOC101243954, LOC101244826, LOC101246287, LOC101246572, LOC101251188, LOC101256150, LOC101256470, LOC101257146, LOC101263913, LOC101268040, SKP1, Solyc03g093190.1, Solyc06g009870.1, Solyc10g055570.3, Solyc10g055590.1, SSK2, SSK3
